# Cytoskeleton organisation > nuclear dynamics > nuclear movement > myosin-SUN-WIP adaptor (WIT)

Organism: Gossypium hirsutum
Source: MapMan bin assignment (PLAZA 5.0)

Genes assigned to this bin (4):
- Gohir.A12G056901
- Gohir.D13G086700
- Gohir.D12G056350
- Gohir.A13G091300

Identifier: 20.4.2.2
Parent bin: Cytoskeleton organisation > nuclear dynamics > nuclear movement
